Galactose metabolism in Alternaria arborescens

Class: Carbohydrate metabolism. Proteins placed by automatic annotation (unreviewed entries).

Member: galactokinase (EC 2.7.1.6). Genes: AA0113_g4626 (A0A4Q4SB36)
  alpha-D-galactose + ATP = alpha-D-galactose 1-phosphate + ADP + H(+) [RHEA:13553]
Member: UDP-glucose--hexose-1-phosphate uridylyltransferase (EC 2.7.7.12). Genes: AA0113_g5534 (A0A4Q4S4T6)
  alpha-D-galactose 1-phosphate + UDP-alpha-D-glucose = alpha-D-glucose 1-phosphate + UDP-alpha-D-galactose [RHEA:13989]
Member: UDP-glucose 4-epimerase (EC 5.1.3.2). Genes: AA0113_g11608 (A0A4Q4Q6D1)
  UDP-alpha-D-glucose = UDP-alpha-D-galactose [RHEA:22168]
